Organism: Capsella grandiflora
Source: PlantRegMap
Method: promoter motif matches that lie in conserved elements or pass the FunTFBS conservation filter

Targets with a functional binding site (FunTFBS) (4):
Cagra.0114s0061, Cagra.0926s0087, Cagra.1891s0028, Cagra.4395s0224

Targets with a motif in a conserved element (31):
Cagra.0050s0034 Cagra.0114s0003 Cagra.0114s0040 Cagra.0402s0004 Cagra.0433s0004 Cagra.0434s0024 Cagra.0534s0030 Cagra.0567s0013 Cagra.0594s0011 Cagra.0650s0003 Cagra.0666s0041 Cagra.0716s0002 Cagra.0884s0003 Cagra.10399s0009 Cagra.10427s0021 Cagra.10427s0022 Cagra.1310s0008 Cagra.1504s0032 Cagra.1725s0131 Cagra.2337s0005 Cagra.2406s0001 Cagra.2552s0013 Cagra.3527s0057 Cagra.3568s0001 Cagra.3678s0008
Cagra.4214s0001 Cagra.4715s0007 Cagra.4894s0012 Cagra.4894s0013 Cagra.5641s0035 Cagra.6664s0002

Regulon: Cagra.13170s0007 targets
